# Phenylalanine metabolism - Acidianus sulfidivorans
KEGG pathway asul00360
Organism: Acidianus sulfidivorans (Prokaryotes > Archaea > Thermoproteota > Acidianus)
Projected from a reference pathway through KEGG orthologs, so not all of it need apply to this organism.
Only part of this genome's gene assignments is listed here.
Class: Metabolism > Amino acid metabolism

Reactions:
trans-Cinnamate => cis-3-(3-Carboxyethenyl)-3,5-cyclohexadiene-1,2-diol. trans-Cinnamate + Oxygen + NADH + H+ <=> cis-3-(3-Carboxyethenyl)-3,5-cyclohexadiene-1,2-diol + NAD+ (R06783, EC 1.14.12.19). Catalysed by 3-phenylpropionate/trans-cinnamate dioxygenase ferredoxin reductase component: DFR86_00625.
5-Carboxy-2-pentenoyl-CoA => (3S)-3-Hydroxyadipyl-CoA. 5-Carboxy-2-pentenoyl-CoA + H2O <=> (3S)-3-Hydroxyadipyl-CoA (R06942, EC 4.2.1.17). Catalysed by enoyl-CoA hydratase: DFR86_00595.
Phenylpropanoate => cis-3-(Carboxy-ethyl)-3,5-cyclo-hexadiene-1,2-diol. Phenylpropanoate + Oxygen + NADH + H+ <=> cis-3-(Carboxy-ethyl)-3,5-cyclo-hexadiene-1,2-diol + NAD+ (R06782, EC 1.14.12.19). Catalysed by 3-phenylpropionate/trans-cinnamate dioxygenase ferredoxin reductase component: DFR86_00625.
Phenylpyruvate <=> L-Phenylalanine. L-Phenylalanine + 2-Oxoglutarate <=> Phenylpyruvate + L-Glutamate (R00694, EC 2.6.1.1, 2.6.1.9). Catalysed by aspartate aminotransferase: DFR86_09510; histidinol-phosphate aminotransferase: hisC (DFR86_08525).
